Glutathione biosynthesis in Paralteromonas sediminis

Class: Sulfur metabolism. Proteins placed by automatic annotation (unreviewed entries).

Sub-pathway: glutathione from L-cysteine and L-glutamate
Step 1 of 2: glutamate--cysteine ligase (EC 6.3.2.2). Genes: gshA (DRW07_03025, A0A3N5Y339)
  L-cysteine + L-glutamate + ATP = gamma-L-glutamyl-L-cysteine + ADP + phosphate + H(+) [RHEA:13285]
Step 2 of 2: glutathione synthase (EC 6.3.2.3). Genes: gshB (DRW07_00470, A0A3N5Y2H8)
  gamma-L-glutamyl-L-cysteine + glycine + ATP = glutathione + ADP + phosphate + H(+) [RHEA:13557]
